# Glycosaminoglycan biosynthesis - heparan sulfate / heparin - Harpegnathos saltator (Jerdon's jumping ant)
KEGG pathway hst00534
Organism: Harpegnathos saltator (Jerdon's jumping ant) (Eukaryotes > Animals > Insects > Hymenoptera)
Projected from a reference pathway through KEGG orthologs, so not all of it need apply to this organism.
Class: Metabolism > Glycan biosynthesis and metabolism

Heparan sulfate (HS) and heparin (Hep) are glycosaminoglycans with repeating disaccharide units that consist of alternating residues of alpha-D-glucosamine (GlcN) and uronic acid, the latter being either beta-D-glucuronic acid (GlcA) or alpha-L-iduronic acid (IdoA). In these sugar residues, sulfation modification may be performed at various positions. Structural studies show that Hep possesses a higher degree of sulfation than HS. The biosynthesis of HS/Hep occurs with the addition of the first GlcNAc residue by EXTL3 glycosyltransferase after completion of tetrasaccharide linkage region attached to serine residue of a core protein. The chain polymeraization is then catalyzed by EXT1 and EXT2 transferases. As the chain polymerizes, HS/Hep undergoes a series of modification reactions including N-deacetylation, N-sulfation, epimerization, and subsequently O-sulfation. As final products of biosynthesis, HS is present in the form of hepran sulfate proteoglycan (HSPG) whereas Hep exists as a sugar chain without a core protein. The proteoglycan families with HS, as well as CS (chondroitin sulfate), DS (dermatan sulfate), and KS (keratan sulfate), are composed of two main types depending on the subcellular locations: cell membrane and extracellular matrix. HS/Hep has been shown to bind to a variety of molecules, such as growth factors, chemokines, morphogens, and extracellular matrix components.

## Glycosaminoglycan biosynthesis, linkage tetrasaccharide (module M00057, complete in this genome)
Step 1: [Protein]-L-serine => (Xyl)1 (Ser)1. UDP-D-xylose + [Protein]-L-serine <=> UDP + G00154 (R05925, EC 2.4.2.26). Catalysed by protein xylosyltransferase: oxt (105191014).
Step 2: (Xyl)1 (Ser)1 => (Gal)1 (Xyl)1 (Ser)1. UDP-D-galactose + G00154 <=> UDP + G00155 (R05926, EC 2.4.1.133). Catalysed by xylosylprotein 4-beta-galactosyltransferase: beta4GalT7 (105184864).
Step 3: (Gal)1 (Xyl)1 (Ser)1 => (Gal)2 (Xyl)1 (Ser)1. UDP-D-galactose + G00155 <=> UDP + G00156 (R05927, EC 2.4.1.134). Catalysed by galactosylxylosylprotein 3-beta-galactosyltransferase: beta3GalTII (105186112).
Step 4: (Gal)2 (Xyl)1 (Ser)1 => (Gal)2 (GlcA)1 (Xyl)1 (Ser)1. UDP-D-glucuronate + G00156 <=> UDP + G00157 (R05928, EC 2.4.1.135). Catalysed by galactosylgalactosylxylosylprotein 3-beta-glucuronosyltransferase 3: GlcAT-I (105182746).

## Glycosaminoglycan biosynthesis, heparan sulfate backbone (module M00059, complete in this genome)
Step 1: (Gal)2 (GlcA)1 (Xyl)1 (Ser)1 => (Gal)2 (GlcA)1 (GlcNAc)1 (Xyl)1 (Ser)1. UDP-N-acetyl-D-glucosamine + G00157 <=> UDP + G00162 (R05930, EC 2.4.1.223). Catalysed by alpha-1,4-N-acetylglucosaminyltransferase EXTL3: 105188784.
Step 2: (Gal)2 (GlcA)1 (GlcNAc)1 (Xyl)1 (Ser)1 => (Gal)2 (GlcA)2 (GlcNAc)1 (Xyl)1 (Ser)1. UDP-D-glucuronate + G00162 <=> UDP + G00163 (R05935, EC 2.4.1.225). Catalysed by glucuronyl/N-acetylglucosaminyl transferase EXT1: ttv (105188235); glucuronyl/N-acetylglucosaminyl transferase EXT2: sotv (105181013).
Step 3: (Gal)2 (GlcA)2 (GlcNAc)1 (Xyl)1 (Ser)1 => (Gal)2 (GlcA)2 (GlcNAc)2 (Xyl)1 (Ser)1. UDP-N-acetyl-D-glucosamine + G00163 <=> UDP + G00164 (R05936, EC 2.4.1.224). Catalysed by alpha-1,4-N-acetylglucosaminyltransferase EXTL3: 105188784.

## Further reactions
- G00164 + UDP-D-glucuronate <=> G00165 + UDP (R10138, EC 2.4.1.225). Catalysed by glucuronyl/N-acetylglucosaminyl transferase EXT1: ttv; glucuronyl/N-acetylglucosaminyl transferase EXT2: sotv.
- G00165 + UDP-N-acetyl-D-glucosamine <=> G13062 + UDP (R10139, EC 2.4.1.224). Catalysed by glucuronyl/N-acetylglucosaminyl transferase EXT1: ttv; glucuronyl/N-acetylglucosaminyl transferase EXT2: sotv.

## Other genes on the map
- sfl (105183751): bifunctional heparan sulfate N-deacetylase/N-sulfotransferase [K02577; EC 3.5.1.-, 2.8.2.8]
- Hsepi (105180547): D-glucuronyl C5-epimerase B [K01793; EC 5.1.3.17]
- 105190278: heparin sulfate O-sulfotransferase [K02513; EC 2.8.2.-]
- Hs6st (105184554): heparan-sulfate 6-O-sulfotransferase 1-B [K02514; EC 2.8.2.-]
- Hs3st-B (105185983): heparan sulfate glucosamine 3-O-sulfotransferase 6 [K07809; EC 2.8.2.30]
- Hs3st-A (105192616): heparan sulfate glucosamine 3-O-sulfotransferase 5 [K08104; EC 2.8.2.23]

## Modules complete in this genome
- Glycosaminoglycan biosynthesis, linkage tetrasaccharide (M00057)
- Glycosaminoglycan biosynthesis, heparan sulfate backbone (M00059)
